L-tryptophan degradation via kynurenine pathway in Modestobacter italicus

Class: Amino-acid degradation. Proteins placed by automatic annotation (unreviewed entries).

Sub-pathway: L-kynurenine from L-tryptophan
Step 1 of 2: tryptophan 2,3-dioxygenase (EC 1.13.11.11). Genes: kynA (MODMU_5442, I4F5A2)
  L-tryptophan + O2 = N-formyl-L-kynurenine [RHEA:24536]
